Pathway: Phenylalanine metabolism - Xanthomonas euroxanthea
KEGG pathway xeu00360
Organism: Xanthomonas euroxanthea (Prokaryotes > Bacteria > other Gammaproteobacteria > Xanthomonas)
Projected from a reference pathway through KEGG orthologs, so not all of it need apply to this organism.
Only part of this genome's gene assignments is listed here.
Class: Metabolism > Amino acid metabolism

Reactions
trans-Cinnamate => cis-3-(3-Carboxyethenyl)-3,5-cyclohexadiene-1,2-diol. trans-Cinnamate + Oxygen + NADH + H+ <=> cis-3-(3-Carboxyethenyl)-3,5-cyclohexadiene-1,2-diol + NAD+ (R06783, EC 1.14.12.19). Catalysed by 3-phenylpropionate/trans-cinnamate dioxygenase ferredoxin component: XSP_002860.
2-Hydroxy-2,4-pentadienoate => 4-Hydroxy-2-oxopentanoate. 2-Hydroxy-2,4-pentadienoate + H2O <=> 4-Hydroxy-2-oxopentanoate (R02601, EC 4.2.1.80). Catalysed by 2-keto-4-pentenoate hydratase: XSP_000163.
Phenylpropanoate => cis-3-(Carboxy-ethyl)-3,5-cyclo-hexadiene-1,2-diol. Phenylpropanoate + Oxygen + NADH + H+ <=> cis-3-(Carboxy-ethyl)-3,5-cyclo-hexadiene-1,2-diol + NAD+ (R06782, EC 1.14.12.19). Catalysed by 3-phenylpropionate/trans-cinnamate dioxygenase ferredoxin component: XSP_002860.
Phenylpyruvate <=> L-Phenylalanine. L-Phenylalanine + 2-Oxoglutarate <=> Phenylpyruvate + L-Glutamate (R00694, EC 2.6.1.57, 2.6.1.9). Catalysed by histidinol-phosphate aminotransferase: XSP_001686, XSP_001932, XSP_003259; aromatic-amino-acid transaminase: XSP_000104.
Phenylpyruvate => 2-Hydroxyphenylacetate. Phenylpyruvate + Oxygen <=> 2-Hydroxyphenylacetate + CO2 (R01372, EC 1.13.11.27). Catalysed by 4-hydroxyphenylpyruvate dioxygenase: hppD (XSP_000442).
2-Phenylacetamide => Phenylacetic acid. 2-Phenylacetamide + H2O <=> Phenylacetic acid + Ammonia (R02540, EC 3.5.1.4). Catalysed by amidase: XSP_000985.
L-Phenylalanine => 2-Phenylacetamide. L-Phenylalanine + Oxygen <=> 2-Phenylacetamide + CO2 (R00698, EC 1.11.1.21). Catalysed by catalase-peroxidase: katG (XSP_001323).
Phenethylamine <=> Phenylacetaldehyde. Phenethylamine + Oxygen + H2O <=> Phenylacetaldehyde + Ammonia + Hydrogen peroxide (R02613, EC 1.4.3.4). Catalysed by monoamine oxidase: XSP_003262.
L-Phenylalanine => L-Tyrosine. Tetrahydrobiopterin + L-Phenylalanine + Oxygen <=> Dihydrobiopterin + L-Tyrosine + H2O (R01795, EC 1.14.16.1). Catalysed by phenylalanine-4-hydroxylase: XSP_000176.
